# Mycolic acid biosynthesis - Thioalkalivibrio sulfidiphilus
KEGG pathway tgr00074
Organism: Thioalkalivibrio sulfidiphilus (Prokaryotes > Bacteria > other Gammaproteobacteria > Thioalkalivibrio)
The steps and any description are KEGG's general ones. This genome's genes are matched to them by orthology.
Class: Metabolism > Lipid metabolism

Mycolic acids are alpha-alkyl, beta-hydroxy long-chain fatty acids, which are essential components of the cell walls of mycobacteria and related bacteria such as Nocardia and Rhodococcus. The structures of mycolic acids are composed of a meromycolic chain and an alpha-branch. Functional groups and carbon chain lengths vary depending on the genus, species and strain levels of bacteria. Corynebacteria also synthesize mycolic acids, called corynomycolic acids, which are shorter and less modified than mycobacterial mycolic acids. In mycobacteria, the biosynthetic pathway starts with de novo synthesis and elongation of fatty acids by FAS I and FAS II, respectively. FAS II products undergo further elongation, desaturation and modification to produce meromycolic acids, while carboxylation of very-long-chain acyl-CoA further elongated by FAS I yields carboxyacyl-CoA (alpha-branch). Mycolic beta-ketoester formed by condensation of the activated meromycolic chain and the carboxylated acyl chain, upon reduction, leads to the mature mycolate, TMM (trehalose monomycolate). Mycolyltransferase (Ag85) then catalyzes the transfer of a mycolate from TMM to the cell wall arabinogalactan and to other TMMs to form mAGP and TDM (trehalose dimycolate), respectively.

Reactions:
  Malonyl-CoA + Acyl-carrier protein => Malonyl-[acyl-carrier protein]. Malonyl-CoA + Acyl-carrier protein <=> CoA + Malonyl-[acyl-carrier protein] (R01626, EC 2.3.1.39). Catalysed by [acyl-carrier-protein] S-malonyltransferase: Tgr7_1836.
  Apo-[acyl-carrier protein] => Acyl-carrier protein. CoA + Apo-[acyl-carrier protein] <=> Adenosine 3',5'-bisphosphate + Acyl-carrier protein (R01625, EC 2.7.8.7). Catalysed by holo-[acyl-carrier protein] synthase: Tgr7_1096.

Other genes on the map:
  Tgr7_1834: acyl carrier protein [K02078]
